D-glucarate degradation in Xanthomonas campestris pv. campestris str. ATCC 33913

Class: Carbohydrate acid metabolism. Proteins placed by automatic annotation (unreviewed entries).

Sub-pathway: 2,5-dioxopentanoate from D-glucarate
Step 1 of 2: glucarate dehydratase (EC 4.2.1.40). Genes: tcbD (XCC3242, Q8P5U3)
  D-glucarate = 5-dehydro-4-deoxy-D-glucarate + H2O [RHEA:14573]
